Isopentenyl diphosphate biosynthesis via mevalonate pathway in Fundulus heteroclitus

Class: Isoprenoid biosynthesis. Proteins placed by automatic annotation (unreviewed entries).

Sub-pathway: isopentenyl diphosphate from (R)-mevalonate
Step 2 of 3: phosphomevalonate kinase (EC 2.7.4.2). Genes: ENSFHEG00000021086.1 (A0A3Q2QZM0)
  (R)-5-phosphomevalonate + ATP = (R)-5-diphosphomevalonate + ADP [RHEA:16341]
